# Predicted complex DNAJC6-GNAT1-IL36R-MYH13
Organism: Homo sapiens
Complex Portal accession: CPX-14552

Components:
- DNAJC6 (Auxilin, UniProt O75061)
- GNAT1 (Guanine nucleotide-binding protein G(t) subunit alpha-1, UniProt P11488)
- IL36R (Interleukin-1 receptor-like 2, UniProt Q9HB29)
- MYH13 (Myosin-13, UniProt Q9UKX3)

hu.MAP: huMAP3_03725.1
Evidence: machine learning method evidence used in automatic assertion (ECO:0008004)